Peptidoglycan recycling in Deinococcus peraridilitoris DSM 19664

Class: Cell wall biogenesis. Proteins placed by automatic annotation (unreviewed entries).

Member: anhydro-N-acetylmuramic acid kinase (EC 2.7.1.170). Genes: anmK (Deipe_4094, L0A8S4)
  1,6-anhydro-N-acetyl-beta-muramate + ATP + H2O = N-acetyl-D-muramate 6-phosphate + ADP + H(+) [RHEA:24952]
